Organism: Fusarium pseudoanthophilum. Proteins placed by automatic annotation (unreviewed entries).

Member: 3-hydroxyisobutyrate dehydrogenase (EC 1.1.1.31). Genes: FPANT_10331 (A0A8H5KNN6)
  3-hydroxy-2-methylpropanoate + NAD(+) = 2-methyl-3-oxopropanoate + NADH + H(+) [RHEA:17681]

Pathway: L-valine degradation (amino-acid degradation) in Fusarium pseudoanthophilum.
